LPGAT1: predicted functional interactions
Reactome functional interaction network. Organism: Homo sapiens.

LPGAT1 has a predicted functional interaction (classifier score) with MBOAT1 (0.91), PLD3 (0.91).